Pathway: Phenylalanine metabolism - Corynebacterium testudinoris
KEGG pathway cted00360
Organism: Corynebacterium testudinoris (Prokaryotes > Bacteria > Actinomycetota > Corynebacterium)
Projected from a reference pathway through KEGG orthologs, so not all of it need apply to this organism.
Class: Metabolism > Amino acid metabolism

[Phenylacetate degradation, phenylaxetate => acetyl-CoA/succinyl-CoA (module M00878, partly present)]
1) Phenylacetic acid => Phenylacetyl-CoA. ATP + Phenylacetic acid + CoA <=> AMP + Diphosphate + Phenylacetyl-CoA (R02539, EC 6.2.1.30). Catalysed by phenylacetate-CoA ligase: paaK (CTEST_12815).
2) Phenylacetyl-CoA => 2-(1,2-Epoxy-1,2-dihydrophenyl)acetyl-CoA. Phenylacetyl-CoA + Oxygen + NADPH + H+ <=> 2-(1,2-Epoxy-1,2-dihydrophenyl)acetyl-CoA + H2O + NADP+ (R09838, EC 1.14.13.149). Catalysed by ring-1,2-phenylacetyl-CoA epoxidase subunit PaaA: paaA (CTEST_12830); ring-1,2-phenylacetyl-CoA epoxidase subunit PaaB: CTEST_12835; ring-1,2-phenylacetyl-CoA epoxidase subunit PaaC: CTEST_12840; ring-1,2-phenylacetyl-CoA epoxidase subunit PaaD: paaJ (CTEST_12845); ring-1,2-phenylacetyl-CoA epoxidase subunit PaaE: CTEST_12850.
3) 2-(1,2-Epoxy-1,2-dihydrophenyl)acetyl-CoA => 2-Oxepin-2(3H)-ylideneacetyl-CoA. Reaction R09837. No gene is listed for this step.
4) 2-Oxepin-2(3H)-ylideneacetyl-CoA => 3-Oxo-5,6-dehydrosuberyl-CoA semialdehyde. 2-Oxepin-2(3H)-ylideneacetyl-CoA + H2O <=> 3-Oxo-5,6-dehydrosuberyl-CoA semialdehyde (R09836, EC 3.3.2.12). Catalysed by oxepin-CoA hydrolase / 3-oxo-5,6-dehydrosuberyl-CoA semialdehyde dehydrogenase: CTEST_12885.
5) 3-Oxo-5,6-dehydrosuberyl-CoA semialdehyde => 3-Oxo-5,6-dehydrosuberyl-CoA. 3-Oxo-5,6-dehydrosuberyl-CoA semialdehyde + NADP+ + H2O <=> 3-Oxo-5,6-dehydrosuberyl-CoA + NADPH + H+ (R09820, EC 1.2.1.91). Catalysed by oxepin-CoA hydrolase / 3-oxo-5,6-dehydrosuberyl-CoA semialdehyde dehydrogenase: CTEST_12885.
6) 3-Oxo-5,6-dehydrosuberyl-CoA => 5-Carboxy-2-pentenoyl-CoA. Reaction R09839. No gene is listed for this step.
7) 5-Carboxy-2-pentenoyl-CoA => (3S)-3-Hydroxyadipyl-CoA. Reaction R06942. No gene is listed for this step.
8) (3S)-3-Hydroxyadipyl-CoA => 3-Oxoadipyl-CoA. (3S)-3-Hydroxyadipyl-CoA + NAD+ <=> 3-Oxoadipyl-CoA + NADH + H+ (R06941, EC 1.1.1.157). Catalysed by 3-hydroxybutyryl-CoA dehydrogenase: CTEST_12870.
9) 3-Oxoadipyl-CoA => Succinyl-CoA. Reaction R00829. No gene is listed for this step.

[Further reactions]
- Phenylacetyl-CoA => Phenylacetic acid. Phenylacetyl-CoA + H2O <=> Phenylacetic acid + CoA (R09840, EC 3.1.2.-). Catalysed by acyl-CoA thioesterase: CTEST_12825.
- Phenylpyruvate <=> L-Phenylalanine. L-Phenylalanine + 2-Oxoglutarate <=> Phenylpyruvate + L-Glutamate (R00694, EC 2.6.1.9). Catalysed by histidinol-phosphate aminotransferase: pat (CTEST_00825), hisC (CTEST_08715).
- 2-Phenylacetamide => Phenylacetic acid. 2-Phenylacetamide + H2O <=> Phenylacetic acid + Ammonia (R02540, EC 3.5.1.4). Catalysed by amidase: CTEST_12490.
- Phenylethyl alcohol <=> Phenylacetaldehyde. Phenylethyl alcohol + NAD+ <=> Phenylacetaldehyde + NADH + H+ (R02611, EC 1.1.1.90). Catalysed by aryl-alcohol dehydrogenase: CTEST_02905.
